Transport, Outer Membrane Porin in Legionella cherrii ORW
Subsystem of EMBL GEMs Legionella cherrii ORW, a genome-scale metabolic model of Legionella cherrii ORW. It holds 63 reactions and 2 genes.
The model file names no subsystems; reactions are grouped by the subsystem or pathway that their identifiers have in BiGG, VMH, KEGG or MetaCyc, so a group may be only a fragment of its pathway.

1. 4-aminobutyrate transport via diffusion (extracellular to periplasm) (ABUTtex)
   4-Aminobutanoate [extracellular space] <-> 4-Aminobutanoate [periplasm]

2. Acetate transport via diffusion (extracellular to periplasm) (ACtex)
   Acetate [extracellular space] <-> Acetate [periplasm]
   Genes: WP_028381943.1

3. Adenine transport via diffusion (extracellular to periplasm) (ADEtex)
   Adenine [extracellular space] <-> Adenine [periplasm]

4. D-alanyl-D-alanine (DalaDala) transport via diffusion (extracellular to periplasm) (ALAALAtex)
   D-Alanyl-D-alanine [extracellular space] <-> D-Alanyl-D-alanine [periplasm]

5. GlcNAc-anhMurNAc transport via diffusion (extracellular to periplasm) (ANHGMtex)
   N-Acetyl-D-glucosamine(anhydrous)N-Acetylmuramic acid [extracellular space] <-> N-Acetyl-D-glucosamine(anhydrous)N-Acetylmuramic acid [periplasm]

6. L-arginine transport via diffusion (extracellular to periplasm) (ARGtex)
   L-Arginine [extracellular space] <-> L-Arginine [periplasm]

7. L-asparagine transport via diffusion (extracellular to periplasm) (ASNtex)
   L-Asparagine [extracellular space] <-> L-Asparagine [periplasm]

8. Arsenite transport via diffusion (extracellular to periplasm) (ASO3tex)
   Arsenite [extracellular space] <-> Arsenite [periplasm]

9. L-aspartate transport via diffusion (extracellular to periplasm) (ASPtex)
   L-Aspartate [extracellular space] <-> L-Aspartate [periplasm]

10. Butyrate transport via diffusion (extracellular to periplasm) (BUTtex)
   Butyrate (n-C4:0) [extracellular space] <-> Butyrate (n-C4:0) [periplasm]
   Genes: WP_028381943.1

11. Calcium (Ca+2) transport via diffusion (extracellular to periplasm) (CA2tex), EC 3.6.3.8
   Calcium [extracellular space] <-> Calcium [periplasm]
   Genes: WP_028381943.1

12. Cadmium (Cd+2) transport via diffusion (extracellular to periplasm) (CD2tex)
   Cadmium [extracellular space] <-> Cadmium [periplasm]
   Genes: WP_028381943.1

13. L-Cysteinylglycine transport via diffusion (extracellular to periplasm) (CGLYtex)
   Cys-Gly [extracellular space] <-> Cys-Gly [periplasm]

14. Chloride (Cl-1) transport via diffusion (extracellular to periplasm) (CLtex)
   Chloride [extracellular space] <-> Chloride [periplasm]
   Genes: WP_028381943.1

15. CO2 transport via diffusion (extracellular to periplasm) (CO2tex)
   CO2 [extracellular space] <-> CO2 [periplasm]
   Genes: WP_028381943.1

16. Cobalt (Co+2) transport via diffusion (extracellular to periplasm) (COBALT2tex)
   Co2+ [extracellular space] <-> Co2+ [periplasm]
   Genes: WP_028381943.1

17. Copper (Cu+2) transport via diffusion (extracellular to periplasm) (CU2tex)
   Cu2+ [extracellular space] <-> Cu2+ [periplasm]
   Genes: WP_028381943.1

18. Copper (Cu+1) transport via diffusion (extracellular to periplasm) (CUtex)
   Cu+ [extracellular space] <-> Cu+ [periplasm]
   Genes: WP_028381943.1

19. L-cysteine transport via diffusion (extracellular to periplasm) (CYStex)
   L-Cysteine [extracellular space] <-> L-Cysteine [periplasm]

20. Decanoate transport via diffusion (extracellular to periplasm) (DCAtex)
   Decanoate (n-C10:0) [extracellular space] <-> Decanoate (n-C10:0) [periplasm]

21. Ethanol transport via diffusion (extracellular to periplasm) (ETOHtex)
   Ethanol [extracellular space] <-> Ethanol [periplasm]
   Genes: WP_028381943.1

22. Iron (II) transport via diffusion (extracellular to periplasm) (FE2tex)
   Fe2+ [extracellular space] <-> Fe2+ [periplasm]
   Genes: WP_028381943.1

23. Iron (III) transport via diffusion (extracellular to periplasm) (FE3tex)
   Fe3+ [extracellular space] <-> Fe3+ [periplasm]
   Genes: WP_028381943.1

24. Formate transport via diffusion (extracellular to periplasm) (FORtex)
   Formate [extracellular space] <-> Formate [periplasm]
   Genes: WP_028381943.1

25. Glycero-3-phosphocholine transport via diffusion (extracellular to periplasm) (G3PCtex)
   Sn-Glycero-3-phosphocholine [extracellular space] <-> Sn-Glycero-3-phosphocholine [periplasm]

26. Glycerophoglycerol transport via diffusion (extracellular to periplasm) (G3PGtex)
   Glycerophosphoglycerol [extracellular space] <-> Glycerophosphoglycerol [periplasm]

27. Glycero-3-phospho-1-inositol transport via diffusion (extracellular to periplasm) (G3PItex)
   Sn-Glycero-3-phospho-1-inositol [extracellular space] <-> Sn-Glycero-3-phospho-1-inositol [periplasm]

28. Glycerophosphserine transport via diffusion (extracellular to periplasm) (G3PStex)
   Glycerophosphoserine [extracellular space] <-> Glycerophosphoserine [periplasm]

29. Glucose transport via diffusion (extracellular to periplasm) (GLCtex)
   D-Glucose [extracellular space] <-> D-Glucose [periplasm]

30. D-glucuronat transport via diffusion (extracellular to periplasm) (GLCURtex)
   D-Glucuronate [extracellular space] <-> D-Glucuronate [periplasm]
   Genes: WP_028381943.1

31. L-glutamine transport via diffusion (extracellular to periplasm) (GLNtex)
   L-Glutamine [extracellular space] <-> L-Glutamine [periplasm]

32. Glycerol-2-phosphate transport via diffusion (extracellular to periplasm) (GLYC2Ptex)
   Glycerol 2-phosphate [extracellular space] <-> Glycerol 2-phosphate [periplasm]

33. D-glycerate transport via diffusion (extracellular to periplasm) (GLYCAtex)
   (R)-Glycerate [extracellular space] <-> (R)-Glycerate [periplasm]

34. Glycerol transport via diffusion (extracellular to periplasm) (GLYCtex)
   Glycerol [extracellular space] <-> Glycerol [periplasm]
   Genes: WP_028381943.1

35. H2O transport via diffusion (extracellular to periplasm) (H2Otex)
   H2O [extracellular space] <-> H2O [periplasm]
   Genes: WP_028380065.1 or WP_028381943.1 (can also be spontaneous)

36. Hydrogen transport via diffusion (extracellular to periplasm) (H2tex)
   H2 [extracellular space] <-> H2 [periplasm]
   Genes: WP_028381943.1

37. Proton transport via diffusion (extracellular to periplasm) (Htex)
   H+ [extracellular space] <-> H+ [periplasm]
   Genes: WP_028381943.1

38. Hexanoate transport via diffusion (extracellular to periplasm) (HXAtex)
   Hexanoate (n-C6:0) [extracellular space] <-> Hexanoate (n-C6:0) [periplasm]

39. Hypoxanthine transport via diffusion (extracellular to periplasm) (HYXNtex)
   Hypoxanthine [extracellular space] <-> Hypoxanthine [periplasm]
   Genes: WP_028381943.1

40. L-isoleucine transport via diffusion (extracellular to periplasm) (ILEtex)
   L-Isoleucine [extracellular space] <-> L-Isoleucine [periplasm]
   Genes: WP_028381943.1

41. Potassium transport via diffusion (extracellular to periplasm) (Ktex)
   Potassium [extracellular space] <-> Potassium [periplasm]
   Genes: WP_028381943.1

42. L-leucine transport via diffusion (extracellular to periplasm) (LEUtex)
   L-Leucine [extracellular space] <-> L-Leucine [periplasm]
   Genes: WP_028381943.1

43. L-lysine transport via diffusion (extracellular to periplasm) (LYStex)
   L-Lysine [extracellular space] <-> L-Lysine [periplasm]
   Genes: WP_028381943.1

44. Methanol transport via diffusion (extracellular to periplasm) (MEOHtex)
   Methanol [extracellular space] <-> Methanol [periplasm]
   Genes: WP_028381943.1

45. Magnesium (Mg+2) transport via diffusion (extracellular to periplasm) (MG2tex)
   Magnesium [extracellular space] <-> Magnesium [periplasm]
   Genes: WP_028381943.1

46. Manganese (Mn+2) transport via diffusion (extracellular to periplasm) (MNtex)
   Mn2+ [extracellular space] <-> Mn2+ [periplasm]
   Genes: WP_028381943.1

47. Nitrious oxide transport via diffusion (extracellular to periplasm) (N2Otex)
   Nitrous oxide [extracellular space] <-> Nitrous oxide [periplasm]

48. Sodium transport via diffusion (extracellular to periplasm) (NAtex)
   Sodium [extracellular space] <-> Sodium [periplasm]
   Genes: WP_028381943.1

49. Ammonia transport via diffusion (extracellular to periplasm) (NH4tex)
   Ammonium [extracellular space] <-> Ammonium [periplasm]
   Genes: WP_028381943.1 (can also be spontaneous)

50. Nickel transport via diffusion (extracellular to periplasm) (NI2tex)
   Nickel [extracellular space] <-> Nickel [periplasm]
   Genes: WP_028381943.1

51. Nitrite transport via diffusion (extracellular to periplasm) (NO2tex)
   Nitrite [extracellular space] <-> Nitrite [periplasm]
   Genes: WP_028381943.1

52. Nitrate transport via diffusion (extracellular to periplasm) (NO3tex)
   Nitrate [extracellular space] <-> Nitrate [periplasm]
   Genes: WP_028381943.1

53. Nitric oxide transport via diffusion (extracellular to periplasm) (NOtex)
   Nitric oxide [extracellular space] <-> Nitric oxide [periplasm]

54. Octanoate transport via diffusion (extracellular to periplasm) (OCTAtex)
   Octanoate (n-C8:0) [extracellular space] <-> Octanoate (n-C8:0) [periplasm]

55. Phosphate transport via diffusion (extracellular to periplasm) (PItex)
   Phosphate [extracellular space] <-> Phosphate [periplasm]
   Genes: WP_028381943.1

56. Propionate transport via diffusion (PPAtex)
   Propionate (n-C3:0) [extracellular space] <-> Propionate (n-C3:0) [periplasm]
   Genes: WP_028381943.1

57. L-Prolinylglycine transport via diffusion (extracellular to periplasm) (PROGLYtex)
   L-Prolinylglycine [extracellular space] <-> L-Prolinylglycine [periplasm]

58. L-proline transport via diffusion (extracellular to periplasm) (PROtex)
   L-Proline [extracellular space] <-> L-Proline [periplasm]

59. Pyruvate transport via diffusion (extracellular to periplasm) (PYRtex)
   Pyruvate [extracellular space] <-> Pyruvate [periplasm]
   Genes: WP_028381943.1

60. Shikimate transport via diffusion (extracellular to periplasm) (SKMtex)
   Shikimate [extracellular space] <-> Shikimate [periplasm]

61. Sulfate transport via diffusion (extracellular to periplasm) (SO4tex)
   Sulfate [extracellular space] <-> Sulfate [periplasm]
   Genes: WP_028381943.1

62. L-valine transport via diffusion (extracellular to periplasm) (VALtex)
   L-Valine [extracellular space] <-> L-Valine [periplasm]
   Genes: WP_028381943.1

63. Zinc (Zn+2) transport via diffusion (extracellular to periplasm) (Zn2tex)
   Zinc [extracellular space] <-> Zinc [periplasm]
   Genes: WP_028381943.1

Genes: WP_028381943.1, WP_028380065.1